L-valine biosynthesis in Blastopirellula marina DSM 3645

Class: Amino-acid biosynthesis. Proteins placed by automatic annotation (unreviewed entries).

Sub-pathway: L-valine from pyruvate
Step 1 of 4: acetolactate synthase (EC 2.2.1.6). Genes: DSM3645_00650 (A3ZMK5), DSM3645_01335 (A3ZMY6)
  2 pyruvate + H(+) = (2S)-2-acetolactate + CO2 [RHEA:25249]
Step 2 of 4: ketol-acid reductoisomerase (NADP(+)) (EC 1.1.1.86); ketol-acid reductoisomerase [NAD(P)(+)] (EC 1.1.1.383). Genes: ilvC (DSM3645_01330, A3ZMY5)
  (2R)-2,3-dihydroxy-3-methylbutanoate + NADP(+) = (2S)-2-acetolactate + NADPH + H(+) [RHEA:22068]
  (2R,3R)-2,3-dihydroxy-3-methylpentanoate + NADP(+) = (S)-2-ethyl-2-hydroxy-3-oxobutanoate + NADPH + H(+) [RHEA:13493]
Step 3 of 4: dihydroxy-acid dehydratase (EC 4.2.1.9). Genes: ilvD (DSM3645_17966, A4A2W7)
  (2R)-2,3-dihydroxy-3-methylbutanoate = 3-methyl-2-oxobutanoate + H2O [RHEA:24809]
  (2R,3R)-2,3-dihydroxy-3-methylpentanoate = (S)-3-methyl-2-oxopentanoate + H2O [RHEA:27694]
Step 4 of 4: branched-chain-amino-acid transaminase (EC 2.6.1.42). Genes: ilvE (DSM3645_24700, A3ZV31)
  L-valine + 2-oxoglutarate = 3-methyl-2-oxobutanoate + L-glutamate [RHEA:24813]
  L-isoleucine + 2-oxoglutarate = (S)-3-methyl-2-oxopentanoate + L-glutamate [RHEA:24801]
  L-leucine + 2-oxoglutarate = 4-methyl-2-oxopentanoate + L-glutamate [RHEA:18321]
